A KEGG organism pathway
Organism: Mobiluncus curtisii (Prokaryotes > Bacteria > Actinomycetota > Mobiluncus)
Derived from the reference map by orthology, which does not show that the pathway is active here.

Reaction sequence 1
1) L-Aspartate => 4-Phospho-L-aspartate. ATP + L-Aspartate <=> ADP + 4-Phospho-L-aspartate (R00480, EC 2.7.2.4). Catalysed by aspartate kinase: HMPREF0573_10651.
2) 4-Phospho-L-aspartate => L-Aspartate 4-semialdehyde. L-Aspartate 4-semialdehyde + Orthophosphate + NADP+ <=> 4-Phospho-L-aspartate + NADPH + H+ (R02291, EC 1.2.1.11). Catalysed by aspartate-semialdehyde dehydrogenase: asd (HMPREF0573_10650).
3) L-Aspartate 4-semialdehyde <=> L-Homoserine. L-Homoserine + NAD+ <=> L-Aspartate 4-semialdehyde + NADH + H+ (R01773, EC 1.1.1.3). Catalysed by homoserine dehydrogenase: HMPREF0573_10380. Alternatively: L-Homoserine + NADP+ <=> L-Aspartate 4-semialdehyde + NADPH + H+ (R01775, EC 1.1.1.3). Catalysed by homoserine dehydrogenase: HMPREF0573_10380.
4) L-Homoserine => O-Phospho-L-homoserine. ATP + L-Homoserine <=> ADP + O-Phospho-L-homoserine (R01771, EC 2.7.1.39). Catalysed by homoserine kinase: thrB (HMPREF0573_10378).
5) O-Phospho-L-homoserine => L-Threonine. O-Phospho-L-homoserine + H2O <=> L-Threonine + Orthophosphate (R01466, EC 4.2.3.1). Catalysed by threonine synthase: thrC (HMPREF0573_10379).

Reaction sequence 2
1) 3-Phospho-D-glycerate <=> 3-Phosphonooxypyruvate. 3-Phospho-D-glycerate + NAD+ <=> 3-Phosphonooxypyruvate + NADH + H+ (R01513, EC 1.1.1.95). Catalysed by D-3-phosphoglycerate dehydrogenase / 2-oxoglutarate reductase: HMPREF0573_11568.
2) 3-Phosphonooxypyruvate <=> O-Phospho-L-serine. O-Phospho-L-serine + 2-Oxoglutarate <=> 3-Phosphonooxypyruvate + L-Glutamate (R04173, EC 2.6.1.52). Catalysed by phosphoserine aminotransferase: HMPREF0573_10491.
3) O-Phospho-L-serine => L-Serine. O-Phospho-L-serine + H2O <=> L-Serine + Orthophosphate (R00582, EC 3.1.3.3). Catalysed by phosphoserine phosphatase: serB (HMPREF0573_11585).

Further reactions
* Glycine <=> L-Serine. 5,10-Methylenetetrahydrofolate + Glycine + H2O <=> Tetrahydrofolate + L-Serine (R00945, EC 2.1.2.1). Catalysed by glycine hydroxymethyltransferase: glyA (HMPREF0573_10173).
* L-Serine => Pyruvate. L-Serine <=> Pyruvate + Ammonia (R00220, EC 4.3.1.17). Catalysed by L-serine dehydratase: HMPREF0573_11749.
* Dihydrolipoylprotein => Lipoylprotein. Dihydrolipoylprotein + NAD+ <=> Lipoylprotein + NADH + H+ (R03815, EC 1.8.1.4). Catalysed by dihydrolipoyl dehydrogenase: lpdA (HMPREF0573_11606).
* Glycine => Guanidinoacetate. L-Arginine + Glycine <=> L-Ornithine + Guanidinoacetate (R00565, EC 2.1.4.1). Catalysed by glycine amidinotransferase: HMPREF0573_10280.
* L-Serine => L-Tryptophan. L-Serine + Indoleglycerol phosphate <=> L-Tryptophan + D-Glyceraldehyde 3-phosphate + H2O (R02722, EC 4.2.1.20). Catalysed by tryptophan synthase beta chain: trpB (HMPREF0573_10003).
* D-Glycerate => 2-Phospho-D-glycerate. D-Glycerate + ATP <=> 2-Phospho-D-glycerate + ADP (R08572, EC 2.7.1.165). Catalysed by glycerate 2-kinase: HMPREF0573_11674.
* 2-Phospho-D-glycerate <=> 3-Phospho-D-glycerate (R01518, EC 5.4.2.11). Catalysed by 2,3-bisphosphoglycerate-dependent phosphoglycerate mutase: HMPREF0573_10820.

Name of this pathway: Glycine, serine and threonine metabolism - Mobiluncus curtisii
KEGG pathway mcu00260
Class: Metabolism > Amino acid metabolism

Modules complete in this genome
* Serine biosynthesis, glycerate-3P => serine (M00020)
* Threonine biosynthesis, aspartate => homoserine => threonine (M00018)
